Transport, Inner Membrane in Alteribacillus iranensis DSM 23995
Subsystem of EMBL GEMs Alteribacillus iranensis DSM 23995, a genome-scale metabolic model of Alteribacillus iranensis DSM 23995. It holds 88 reactions and 40 genes.
The model file names no subsystems; reactions are grouped by the subsystem or pathway that their identifiers have in BiGG, VMH, KEGG or MetaCyc, so a group may be only a fragment of its pathway.

1. 2-Acyl-sn-glycero-3-phosphatidate (n-C12:0) transporter via facilitated diffusion (periplasm) (2AGPA120tipp)
   2-dodecanoyl-sn-glycerol 3-phosphate [periplasm] => 2-dodecanoyl-sn-glycerol 3-phosphate [cytosol]

2. 2-Acyl-sn-glycero-3-phosphatidate (n-C14:0) transporter via facilitated diffusion (periplasm) (2AGPA140tipp)
   2-tetradecanoyl-sn-glycerol 3-phosphate [periplasm] => 2-tetradecanoyl-sn-glycerol 3-phosphate [cytosol]

3. 2-Acyl-sn-glycero-3-phosphatidate (n-C16:1) transporter via facilitated diffusion (periplasm) (2AGPA161tipp)
   2-hexadec-9-enoyl-sn-glycerol 3-phosphate [periplasm] => 2-hexadec-9-enoyl-sn-glycerol 3-phosphate [cytosol]

4. 2-Acyl-sn-glycero-3-phosphatidate (n-C18:0) transporter via facilitated diffusion (periplasm) (2AGPA180tipp)
   2-octadecanoyl-sn-glycerol 3-phosphate [periplasm] => 2-octadecanoyl-sn-glycerol 3-phosphate [cytosol]

5. 2-Acyl-sn-glycero-3-phosphatidate (n-C18:1) transporter via facilitated diffusion (periplasm) (2AGPA181tipp)
   2-octadec-11-enoyl-sn-glycerol 3-phosphate [periplasm] => 2-octadec-11-enoyl-sn-glycerol 3-phosphate [cytosol]

6. 2-Acyl-sn-glycero-3-phosphoethanolamine (n-C12:0) transporter via facilitated diffusion (periplasm) (2AGPE120tipp)
   2-Acyl-sn-glycero-3-phosphoethanolamine (n-C12:0) [periplasm] => 2-Acyl-sn-glycero-3-phosphoethanolamine (n-C12:0) [cytosol]

7. 2-Acyl-sn-glycero-3-phosphoethanolamine (n-C14:0) transporter via facilitated diffusion (periplasm) (2AGPE140tipp)
   2-Acyl-sn-glycero-3-phosphoethanolamine (n-C14:0) [periplasm] => 2-Acyl-sn-glycero-3-phosphoethanolamine (n-C14:0) [cytosol]

8. 2-Acyl-sn-glycero-3-phosphoethanolamine (n-C14:1) transporter via facilitated diffusion (periplasm) (2AGPE141tipp)
   2-Acyl-sn-glycero-3-phosphoethanolamine (n-C14:1) [periplasm] => 2-Acyl-sn-glycero-3-phosphoethanolamine (n-C14:1) [cytosol]

9. 2-Acyl-sn-glycero-3-phosphoethanolamine (n-C16:0) transporter via facilitated diffusion (periplasm) (2AGPE160tipp)
   2-Acyl-sn-glycero-3-phosphoethanolamine (n-C16:0) [periplasm] => 2-Acyl-sn-glycero-3-phosphoethanolamine (n-C16:0) [cytosol]

10. 2-Acyl-sn-glycero-3-phosphoethanolamine (n-C16:1) transporter via facilitated diffusion (periplasm) (2AGPE161tipp)
   2-Acyl-sn-glycero-3-phosphoethanolamine (n-C16:1) [periplasm] => 2-Acyl-sn-glycero-3-phosphoethanolamine (n-C16:1) [cytosol]

11. 2-Acyl-sn-glycero-3-phosphoethanolamine (n-C18:0) transporter via facilitated diffusion (periplasm) (2AGPE180tipp)
   2-Acyl-sn-glycero-3-phosphoethanolamine (n-C18:0) [periplasm] => 2-Acyl-sn-glycero-3-phosphoethanolamine (n-C18:0) [cytosol]

12. 2-Acyl-sn-glycero-3-phosphoethanolamine (n-C18:1) transporter via facilitated diffusion (periplasm) (2AGPE181tipp)
   2-Acyl-sn-glycero-3-phosphoethanolamine (n-C18:1) [periplasm] => 2-Acyl-sn-glycero-3-phosphoethanolamine (n-C18:1) [cytosol]

13. 2-Acyl-sn-glycero-3-phosphoglycerol (n-C16:0) transporter via facilitated diffusion (periplasm) (2AGPG160tipp)
   2-Acyl-sn-glycero-3-phosphoglycerol (n-C16:0) [periplasm] => 2-Acyl-sn-glycero-3-phosphoglycerol (n-C16:0) [cytosol]

14. 2DHGLCNkt tpp (2DHGLCNkt_tpp)
   H+ [periplasm] + 2-Dehydro-D-gluconate [periplasm] => H+ [cytosol] + 2-Dehydro-D-gluconate [cytosol]

15. H+/Isovalerate symport (periplasm) (3MBt2pp)
   H+ [periplasm] + 3-Methylbutanoic acid [periplasm] => H+ [cytosol] + 3-Methylbutanoic acid [cytosol]
   Genes: WP_091659317.1

16. Na+/Isovalerate symport (periplasm) (3MBt4pp)
   Sodium [periplasm] + 3-Methylbutanoic acid [periplasm] => Sodium [cytosol] + 3-Methylbutanoic acid [cytosol]
   Genes: WP_091659317.1

17. 4-hydroxybenzoaldehyde transport in via proton symport  (periplasm) (4HBALDt2pp)
   H+ [periplasm] + 4-Hydroxybenzaldehyde [periplasm] => H+ [cytosol] + 4-Hydroxybenzaldehyde [cytosol]

18. 4 hydroxyphenylacetate transport in via proton symport periplasm (4HOXPACt2pp)
   H+ [periplasm] + 4-Hydroxyphenylacetate [periplasm] => H+ [cytosol] + 4-Hydroxyphenylacetate [cytosol]
   Genes: WP_091658725.1 or WP_091659216.1

19. Acetoacetate transport via proton symport  (periplasm) (ACACt2pp)
   Acetoacetate [periplasm] + H+ [periplasm] <=> Acetoacetate [cytosol] + H+ [cytosol]
   Genes: WP_091658141.1 or WP_091661451.1

20. Acetate reversible transport via proton symport (periplasm) (ACt2rpp)
   Acetate [periplasm] + H+ [periplasm] <=> Acetate [cytosol] + H+ [cytosol]
   Genes: WP_091659317.1

21. Na+/Acetate symport (periplasm) (ACt4pp)
   Acetate [periplasm] + Sodium [periplasm] <=> Acetate [cytosol] + Sodium [cytosol]
   Genes: WP_091659317.1

22. L-arginine transport via ABC system (periplasm) (ARGabcpp), EC 3.6.3.21
   ATP [cytosol] + H2O [cytosol] + L-Arginine [periplasm] => ADP [cytosol] + L-Arginine [cytosol] + H+ [cytosol] + Phosphate [cytosol]
   Genes: WP_091655910.1 and WP_091655911.1

23. L-aspartate transport in via proton symport (periplasm) (ASPt2pp)
   L-Aspartate [periplasm] + H+ [periplasm] => L-Aspartate [cytosol] + H+ [cytosol]
   Genes: WP_091659545.1

24. Butanesulfonate transport via ABC system (periplasm) (BUTSO3abcpp)
   ATP [cytosol] + H2O [cytosol] + Butanesulfonate [periplasm] => ADP [cytosol] + Butanesulfonate [cytosol] + H+ [cytosol] + Phosphate [cytosol]
   Genes: (WP_091658149.1 and WP_091658151.1 and WP_091663452.1) or (WP_091658154.1 and WP_091661561.1 and WP_091661565.1)

25. Butyrate transport via proton symport, reversible (periplasm) (BUTt2rpp)
   Butyrate (n-C4:0) [periplasm] + H+ [periplasm] <=> Butyrate (n-C4:0) [cytosol] + H+ [cytosol]
   Genes: WP_091658141.1 or WP_091659317.1 or WP_091661451.1

26. Butyrate transport via sodium symport (periplasm) (BUTt4pp)
   Butyrate (n-C4:0) [periplasm] + Sodium [periplasm] => Butyrate (n-C4:0) [cytosol] + Sodium [cytosol]
   Genes: WP_091659317.1

27. Benzaldehyde transport in via proton symport (periplasm) (BZALt2pp)
   H+ [periplasm] + Benzaldehyde [periplasm] => H+ [cytosol] + Benzaldehyde [cytosol]

28. Catechol transport via diffusion   periplasm (CATECHOLtpp)
   Catechol [periplasm] <=> Catechol [cytosol]

29. CO2 transporter via diffusion (periplasm) (CO2tpp)
   CO2 [periplasm] <=> CO2 [cytosol]
   Genes: none (spontaneous)

30. Chromate transport via ABC system (periplasm) (CRO4abcpp)
   ATP [cytosol] + H2O [cytosol] + Chromate [periplasm] => ADP [cytosol] + H+ [cytosol] + Phosphate [cytosol] + Chromate [cytosol]

31. Cytosine transport in via proton symport (periplasm) (CSNt2pp)
   Cytosine [periplasm] + H+ [periplasm] => Cytosine [cytosol] + H+ [cytosol]
   Genes: WP_091662059.1

32. D-alanine transport in via proton symport (periplasm) (DALAt2pp)
   D-Alanine [periplasm] + H+ [periplasm] => D-Alanine [cytosol] + H+ [cytosol]

33. Ethanol reversible transport via diffusion (periplasm) (ETOHtrpp)
   Ethanol [periplasm] <=> Ethanol [cytosol]
   Genes: none (spontaneous)

34. D-galacturonate transport via proton symport, reversible (periplasm) (GALURt2rpp)
   D-Galacturonate [periplasm] + H+ [periplasm] <=> D-Galacturonate [cytosol] + H+ [cytosol]
   Genes: WP_091662819.1

35. D-gluconate transport via proton symport, reversible (periplasm) (GLCNt2rpp)
   D-Gluconate [periplasm] + H+ [periplasm] <=> D-Gluconate [cytosol] + H+ [cytosol]

36. D-glucuronate transport via proton symport, reversible (periplasm) (GLCURt2rpp)
   D-Glucuronate [periplasm] + H+ [periplasm] <=> D-Glucuronate [cytosol] + H+ [cytosol]
   Genes: WP_091662819.1

37. L-glutamate transport via proton symport, reversible (periplasm) (GLUt2rpp)
   L-Glutamate [periplasm] + H+ [periplasm] <=> L-Glutamate [cytosol] + H+ [cytosol]
   Genes: WP_091659545.1

38. 4-aminobutyrate/glutamate antiport (periplasm) (GLUABUTt7pp)
   4-Aminobutanoate [cytosol] + L-Glutamate [periplasm] <=> L-Glutamate [cytosol] + 4-Aminobutanoate [periplasm]

39. 4-aminobutyrate transport in via proton symport (periplasm) (ABUTt2pp)
   4-Aminobutanoate [periplasm] + H+ [periplasm] => 4-Aminobutanoate [cytosol] + H+ [cytosol]
   Genes: WP_091658618.1

40. Glycerol transport via channel (periplasm) (GLYCtpp)
   Glycerol [cytosol] <=> Glycerol [periplasm]
   Genes: none (spontaneous)

41. Glutathione export via ABC system (cytoplasm to periplasm) (GTHRDabc2pp)
   ATP [cytosol] + Reduced glutathione [cytosol] + H2O [cytosol] => ADP [cytosol] + H+ [cytosol] + Phosphate [cytosol] + Reduced glutathione [periplasm]
   Genes: WP_091663207.1 and WP_091663210.1

42. H2O transport via diffusion (periplasm) (H2Otpp)
   H2O [periplasm] <=> H2O [cytosol]
   Genes: none (spontaneous)

43. Hexanoate transport via proton symport, reversible (periplasm) (HEXt2rpp)
   H+ [periplasm] + Hexanoate (n-C6:0) [periplasm] <=> H+ [cytosol] + Hexanoate (n-C6:0) [cytosol]
   Genes: WP_091658141.1 or WP_091661451.1

44. L-histidine transport via ABC system (periplasm) (HISabcpp), EC 3.6.3.21
   ATP [cytosol] + H2O [cytosol] + L-Histidine [periplasm] => ADP [cytosol] + H+ [cytosol] + L-Histidine [cytosol] + Phosphate [cytosol]
   Genes: WP_091655910.1 and WP_091655911.1

45. L-histidine reversible transport via proton symport (periplasm) (HISt2rpp)
   H+ [periplasm] + L-Histidine [periplasm] <=> H+ [cytosol] + L-Histidine [cytosol]
   Genes: WP_091664131.1

46. Methanol reversible transport via diffusion (periplasm) (MEOHtrpp)
   Methanol [periplasm] <=> Methanol [cytosol]
   Genes: none (spontaneous)

47. Methanesulfonate transport via ABC system (periplasm) (MSO3abcpp)
   ATP [cytosol] + H2O [cytosol] + Methanesulfonate [periplasm] => ADP [cytosol] + H+ [cytosol] + Methanesulfonate [cytosol] + Phosphate [cytosol]
   Genes: (WP_091658149.1 and WP_091658151.1 and WP_091663452.1) or (WP_091658154.1 and WP_091661561.1 and WP_091661565.1)

48. Oxalate:Formate antiporter (periplasm) (OXFOt4pp)
   Formate [cytosol] + Oxalate [periplasm] <=> Oxalate [cytosol] + Formate [periplasm]
   Genes: WP_091656890.1

49. Phosphatidate transport via ABC system (n-C12:0, periplasm) (PA120abcpp)
   ATP [cytosol] + H2O [cytosol] + 1,2-didodecanoyl-sn-glycerol 3-phosphate [cytosol] => ADP [cytosol] + H+ [cytosol] + Phosphate [cytosol] + 1,2-didodecanoyl-sn-glycerol 3-phosphate [periplasm]
   Genes: WP_091659382.1 or WP_091663808.1

50. Phosphatidate transport via ABC system (n-C14:0, periplasm) (PA140abcpp)
   ATP [cytosol] + H2O [cytosol] + 1,2-ditetradecanoyl-sn-glycerol 3-phosphate [cytosol] => ADP [cytosol] + H+ [cytosol] + Phosphate [cytosol] + 1,2-ditetradecanoyl-sn-glycerol 3-phosphate [periplasm]
   Genes: WP_091659382.1 or WP_091663808.1

51. Phosphatidate transport via ABC system (n-C18:0, periplasm) (PA180abcpp)
   ATP [cytosol] + H2O [cytosol] + 1,2-dioctadecanoyl-sn-glycerol 3-phosphate [cytosol] => ADP [cytosol] + H+ [cytosol] + Phosphate [cytosol] + 1,2-dioctadecanoyl-sn-glycerol 3-phosphate [periplasm]
   Genes: WP_091659382.1 or WP_091663808.1

52. Phosphatidate transport via ABC system (n-C18:1, periplasm) (PA181abcpp)
   ATP [cytosol] + H2O [cytosol] + 1,2-dioctadec-11-enoyl-sn-glycerol 3-phosphate [cytosol] => ADP [cytosol] + H+ [cytosol] + Phosphate [cytosol] + 1,2-dioctadec-11-enoyl-sn-glycerol 3-phosphate [periplasm]
   Genes: WP_091659382.1 or WP_091663808.1

53. Phosphatidylethanolamine transport via ABC system (n-C12:0, periplasm) (PE120abcpp)
   ATP [cytosol] + H2O [cytosol] + Phosphatidylethanolamine (didodecanoyl, n-C12:0) [cytosol] => ADP [cytosol] + H+ [cytosol] + Phosphate [cytosol] + Phosphatidylethanolamine (didodecanoyl, n-C12:0) [periplasm]
   Genes: WP_091659382.1 or WP_091663808.1

54. Phosphatidylethanolamine transport via ABC system (n-C14:0, periplasm) (PE140abcpp)
   ATP [cytosol] + H2O [cytosol] + Phosphatidylethanolamine (ditetradecanoyl, n-C14:0) [cytosol] => ADP [cytosol] + H+ [cytosol] + Phosphate [cytosol] + Phosphatidylethanolamine (ditetradecanoyl, n-C14:0) [periplasm]
   Genes: WP_091659382.1 or WP_091663808.1

55. Phosphatidylethanolamine transport via ABC system (n-C14:1, periplasm) (PE141abcpp)
   ATP [cytosol] + H2O [cytosol] + Phosphatidylethanolamine (ditetradec-7-enoyl, n-C14:1) [cytosol] => ADP [cytosol] + H+ [cytosol] + Phosphate [cytosol] + Phosphatidylethanolamine (ditetradec-7-enoyl, n-C14:1) [periplasm]
   Genes: WP_091659382.1 or WP_091663808.1

56. Phosphatidylethanolamine transport via ABC system (n-C16:0, periplasm) (PE160abcpp)
   ATP [cytosol] + H2O [cytosol] + Phosphatidylethanolamine (dihexadecanoyl, n-C16:0) [cytosol] => ADP [cytosol] + H+ [cytosol] + Phosphate [cytosol] + Phosphatidylethanolamine (dihexadecanoyl, n-C16:0) [periplasm]
   Genes: WP_091659382.1 or WP_091663808.1

57. Phosphatidylethanolamine transport via ABC system (n-C16:1, periplasm) (PE161abcpp)
   ATP [cytosol] + H2O [cytosol] + Phosphatidylethanolamine (dihexadec-9enoyl, n-C16:1) [cytosol] => ADP [cytosol] + H+ [cytosol] + Phosphate [cytosol] + Phosphatidylethanolamine (dihexadec-9enoyl, n-C16:1) [periplasm]
   Genes: WP_091659382.1 or WP_091663808.1

58. Phosphatidylethanolamine transport via ABC system (n-C18:0, periplasm) (PE180abcpp)
   ATP [cytosol] + H2O [cytosol] + Phosphatidylethanolamine (dioctadecanoyl, n-C18:0) [cytosol] => ADP [cytosol] + H+ [cytosol] + Phosphate [cytosol] + Phosphatidylethanolamine (dioctadecanoyl, n-C18:0) [periplasm]
   Genes: WP_091659382.1 or WP_091663808.1

59. Phosphatidylethanolamine transport via ABC system (n-C18:1, periplasm) (PE181abcpp)
   ATP [cytosol] + H2O [cytosol] + Phosphatidylethanolamine (dioctadec-11-enoyl, n-C18:1) [cytosol] => ADP [cytosol] + H+ [cytosol] + Phosphate [cytosol] + Phosphatidylethanolamine (dioctadec-11-enoyl, n-C18:1) [periplasm]
   Genes: WP_091659382.1 or WP_091663808.1

60. Phosphatidylglycerol transport via ABC system (n-C16:0, periplasm) (PG160abcpp)
   ATP [cytosol] + H2O [cytosol] + Phosphatidylglycerol (dihexadecanoyl, n-C16:0) [cytosol] => ADP [cytosol] + H+ [cytosol] + Phosphate [cytosol] + Phosphatidylglycerol (dihexadecanoyl, n-C16:0) [periplasm]
   Genes: WP_091659382.1 or WP_091663808.1

61. Phosphatidylglycerophosphate transport via ABC system (n-C16:0, periplasm) (PGP160abcpp)
   ATP [cytosol] + H2O [cytosol] + Phosphatidylglycerophosphate (dihexadecanoyl, n-C16:0) [cytosol] => ADP [cytosol] + H+ [cytosol] + Phosphate [cytosol] + Phosphatidylglycerophosphate (dihexadecanoyl, n-C16:0) [periplasm]
   Genes: WP_091659382.1 or WP_091663808.1

62. Phosphatidylglycerophosphate transport via ABC system (n-C16:1, periplasm) (PGP161abcpp)
   ATP [cytosol] + H2O [cytosol] + Phosphatidylglycerophosphate (dihexadec-9-enoyl, n-C16:1) [cytosol] => ADP [cytosol] + H+ [cytosol] + Phosphate [cytosol] + Phosphatidylglycerophosphate (dihexadec-9-enoyl, n-C16:1) [periplasm]
   Genes: WP_091659382.1 or WP_091663808.1

63. Protoheme transport via ABC system (periplasm) (PHEMEabcpp), EC 3.6.3.41
   ATP [cytosol] + H2O [cytosol] + Protoheme [cytosol] => ADP [cytosol] + H+ [cytosol] + Phosphate [cytosol] + Protoheme [periplasm]
   Genes: WP_091655994.1 and WP_091655996.1 and WP_091656003.1

64. Pantothenate sodium symporter (periplasm) (PNTOt4pp)
   Sodium [periplasm] + (R)-Pantothenate [periplasm] => Sodium [cytosol] + (R)-Pantothenate [cytosol]
   Genes: WP_091658953.1

65. H+/Propionate symporter (periplasm) (PPAt2pp)
   H+ [periplasm] + Propionate (n-C3:0) [periplasm] => H+ [cytosol] + Propionate (n-C3:0) [cytosol]
   Genes: WP_091659317.1

66. Na+/Propionate symporter (periplasm) (PPAt4pp)
   Sodium [periplasm] + Propionate (n-C3:0) [periplasm] => Sodium [cytosol] + Propionate (n-C3:0) [cytosol]
   Genes: WP_091658424.1 or WP_091659317.1

67. L-proline reversible transport via proton symport (periplasm) (PROt2rpp)
   H+ [periplasm] + L-Proline [periplasm] <=> H+ [cytosol] + L-Proline [cytosol]

68. Na+/Proline-L symporter (periplasm) (PROt4pp)
   Sodium [periplasm] + L-Proline [periplasm] => Sodium [cytosol] + L-Proline [cytosol]
   Genes: WP_091658424.1

69. Putrescine transport via ABC system (periplasm) (PTRCabcpp), EC 3.6.3.31
   ATP [cytosol] + H2O [cytosol] + Putrescine [periplasm] => ADP [cytosol] + H+ [cytosol] + Phosphate [cytosol] + Putrescine [cytosol]
   Genes: WP_091658566.1 or (WP_091661903.1 and WP_091661907.1 and WP_091661913.1 and WP_091662496.1)

70. Putrescine transport in via proton symport (PTRCt2pp)
   H+ [periplasm] + Putrescine [periplasm] => H+ [cytosol] + Putrescine [cytosol]
   Genes: WP_091658618.1

71. Pyruvate reversible transport via proton symport (periplasm) (PYRt2rpp)
   H+ [periplasm] + Pyruvate [periplasm] <=> H+ [cytosol] + Pyruvate [cytosol]
   Genes: WP_091659317.1

72. Pyruvate transport via sodium symport (PYRt4pp)
   Sodium [periplasm] + Pyruvate [periplasm] => Sodium [cytosol] + Pyruvate [cytosol]
   Genes: WP_091659317.1

73. Spermidine transport via ABC system (periplasm) (SPMDabcpp), EC 3.6.3.31
   ATP [cytosol] + H2O [cytosol] + Spermidine [periplasm] => ADP [cytosol] + H+ [cytosol] + Phosphate [cytosol] + Spermidine [cytosol]
   Genes: WP_091661903.1 and WP_091661907.1 and WP_091661913.1 and WP_091662496.1

74. Taurine transport via ABC system (periplasm) (TAURabcpp), EC 3.6.3.36
   ATP [cytosol] + H2O [cytosol] + Taurine [periplasm] => ADP [cytosol] + H+ [cytosol] + Phosphate [cytosol] + Taurine [cytosol]
   Genes: (WP_091658149.1 and WP_091658151.1 and WP_091663452.1) or (WP_091658154.1 and WP_091661561.1 and WP_091661565.1)

75. L-threonine efflux transport via proton antiport (periplasm) (THRt2pp)
   L-Threonine [cytosol] + H+ [periplasm] => H+ [cytosol] + L-Threonine [periplasm]
   Genes: WP_091659490.1

76. L-tyrosine reversible transport via proton symport (periplasm) (TYRt2rpp)
   H+ [periplasm] + L-Tyrosine [periplasm] <=> H+ [cytosol] + L-Tyrosine [cytosol]
   Genes: WP_091659511.1 or WP_091664131.1

77. UHBZ1t LPAREN pp RPAREN (UHBZ1t_pp)
   H+ [periplasm] + 4-Hydroxybenzoate [periplasm] <=> 4-Hydroxybenzoate [cytosol] + H+ [cytosol]
   Genes: WP_091657587.1

78. L-cysteine export via ABC system (cytoplasm to periplasm) (CYSabc2pp), EC 3.6.3.21
   ATP [cytosol] + L-Cysteine [cytosol] + H2O [cytosol] => ADP [cytosol] + H+ [cytosol] + Phosphate [cytosol] + L-Cysteine [periplasm]
   Genes: WP_091663207.1 and WP_091663210.1

79. L-cysteine uptake via ABC system (periplasm) (CYSabcpp), EC 3.6.3.21
   ATP [cytosol] + H2O [cytosol] + L-Cysteine [periplasm] => ADP [cytosol] + L-Cysteine [cytosol] + H+ [cytosol] + Phosphate [cytosol]

80. L-cysteine export via facilitated transport (CYStpp)
   L-Cysteine [cytosol] => L-Cysteine [periplasm]
   Genes: WP_091663922.1

81. D-arabinose transport via ABC system (periplasm) (DARBabcpp)
   ATP [cytosol] + H2O [cytosol] + D Arabinose [periplasm] => ADP [cytosol] + H+ [cytosol] + Phosphate [cytosol] + D Arabinose [cytosol]

82. D-arabinose transport via proton antiport (periplasm) (DARBt3ipp)
   H+ [periplasm] + D Arabinose [cytosol] => H+ [cytosol] + D Arabinose [periplasm]
   Genes: WP_091660587.1 or WP_091664220.1

83. Lactose transport via proton aniport (periplasm) (LCTSt3ipp)
   Lactose [cytosol] + H+ [periplasm] => H+ [cytosol] + Lactose [periplasm]
   Genes: WP_091660587.1

84. Lactose transport via proton symport (periplasm) (LCTStpp)
   H+ [periplasm] + Lactose [periplasm] <=> H+ [cytosol] + Lactose [cytosol]

85. L-lysine transport via ABC system (periplasm) (LYSabcpp), EC 3.6.3.21
   ATP [cytosol] + H2O [cytosol] + L-Lysine [periplasm] => ADP [cytosol] + H+ [cytosol] + L-Lysine [cytosol] + Phosphate [cytosol]
   Genes: WP_091655910.1 and WP_091655911.1

86. L-lysine transport out via proton antiport (cytoplasm to periplasm) (LYSt3pp)
   L-Lysine [cytosol] + H+ [periplasm] => H+ [cytosol] + L-Lysine [periplasm]
   Genes: WP_091659112.1

87. Melibiose transport in via symport (periplasm) (MELIBt2pp)
   H+ [periplasm] + Melibiose [periplasm] => H+ [cytosol] + Melibiose [cytosol]

88. Melibiose transport in via antiport (periplasm) (MELIBt3ipp)
   Melibiose [cytosol] + H+ [periplasm] => H+ [cytosol] + Melibiose [periplasm]
   Genes: WP_091660587.1